# Bacterial secretion system - Tenacibaculum retecalamus
KEGG pathway trt03070
Organism: Tenacibaculum retecalamus (Prokaryotes > Bacteria > Bacteroidota > Tenacibaculum)
Projected from a reference pathway through KEGG orthologs, so not all of it need apply to this organism.
Only part of this genome's gene assignments is listed here.
Class: Environmental Information Processing > Membrane transport

Gram-negative bacteria secrete a wide range of proteins whose functions include biogenesis of organelles, such as pilli and flagella, nutrient acquisition, virulence, and efflux of drugs and other toxins. Six distinct secretion systems have been shown to mediate protein export through the inner and outer membranes of Gram-negative bacteria. These pathways are highly conserved throughout the Gram-negative bacterial species. In Gram-positive bacteria, secreted proteins are commonly translocated across the single membrane by the Sec pathway or the two-arginine (Tat) pathway.

## Genes
* secA (PG912_09190): preprotein translocase subunit SecA [K03070; EC 7.4.2.8]
* secE (PG912_10320): preprotein translocase subunit SecE [K03073]
* secG (PG912_02930): preprotein translocase subunit SecG [K03075]
* ffh (PG912_06000): signal recognition particle protein [K03106; EC 3.6.5.4]
* ftsY (PG912_09960): fused signal recognition particle receptor [K03110]
* tatC (PG912_07150): sec-independent protein translocase protein TatC [K03118]
* yajC (PG912_09830): preprotein translocase subunit YajC [K03210]
* yidC (PG912_08290): YidC/Oxa1 family membrane protein insertase [K03217]
* secDF (PG912_11070): SecD/SecF fusion protein [K12257]
* PG912_08255: TolC family protein [K12340]
